MapMan bin: DNA damage response > nucleotide excision repair (NER) > XPF-ERCC1 DNA repair endonuclease complex > scaffolding component ERCC1
Species: Anthoceros agrestis
Database: MapMan bin assignment (PLAZA 5.0)
Identifier: 14.6.4.2
Parent bin: DNA damage response > nucleotide excision repair (NER) > XPF-ERCC1 DNA repair endonuclease complex

Genes assigned to this bin (1):
- AagrBONN_evm.TU.Sc2ySwM_369.531
